# Lipid metabolism > sphingolipid biosynthesis > sphingosine transfer protein

Organism: Dioscorea dumetorum
Source: MapMan bin assignment (PLAZA 5.0)

Genes assigned to this bin (2):
- DDU274G0593
- DDU565G0201

Identifier: 5.4.7
Parent bin: Lipid metabolism > sphingolipid biosynthesis
